Nitrogen metabolism in Paracoccus yeei ATCC BAA 599
Subsystem of AGORA2 Paracoccus yeei ATCC BAA 599, a genome-scale metabolic model of Paracoccus yeei ATCC BAA 599, version 2.01. It holds 4 reactions and 4 genes.
Reactions are grouped by the subsystem they have in other AGORA2 strains.

1. Nitrogen:(NAD) oxidoreductase (N2O-forming) (N2OFO), EC 1.7.2.4
   H+ + Nitrous oxide + NADH → H2O + Nitrogen + NAD+  (cytoplasm)
   Genes: g.242186.CDS.1674

2. nitric oxide dioxygenase (NODOx), EC 1.14.12.17
   NADH + 2 Nitric oxide + 2 O2 → H+ + NAD+ + 2 Nitrate  (cytoplasm)
   Genes: g.242186.CDS.1830 or g.242186.CDS.3988

3. nitric oxide dioxygenase (NODOy), EC 1.14.12.17
   NADPH + 2 Nitric oxide + 2 O2 → H+ + NADP+ + 2 Nitrate  (cytoplasm)
   Genes: g.242186.CDS.3988 or g.242186.CDS.1830

4. Ureidoglycolate hydrolase (UGLYCH), EC 3.5.3.19
   H2O + 2 H+ + (-)-Ureidoglycolate → CO2 + glyoxylate + 2 Ammonium  (cytoplasm)
   Genes: g.242186.CDS.1326

Genes: g.242186.CDS.1674, g.242186.CDS.1830, g.242186.CDS.3988, g.242186.CDS.1326